Phosphatidylglycerol biosynthesis in Exophiala spinifera

Class: Phospholipid metabolism. Proteins placed by automatic annotation (unreviewed entries).

Sub-pathway: phosphatidylglycerol from CDP-diacylglycerol
Step 1 of 2: CDP-diacylglycerol--glycerol-3-phosphate 1-phosphatidyltransferase (EC 2.7.8.5). Genes: PV08_01277 (A0A0D2BQD4)
  a CDP-1,2-diacyl-sn-glycerol + sn-glycerol 3-phosphate = a 1,2-diacyl-sn-glycero-3-phospho-(1'-sn-glycero-3'-phosphate) + CMP + H(+) [RHEA:12593]
